N-acetylneuraminate degradation in Kosakonia arachidis

Class: Amino-sugar metabolism. Proteins placed by automatic annotation (unreviewed entries).

Sub-pathway: D-fructose 6-phosphate from N-acetylneuraminate
Step 5 of 5: glucosamine-6-phosphate deaminase (EC 3.5.99.6). Genes: nagB (SAMN05192562_101519, A0A1I6YHH4)
  alpha-D-glucosamine 6-phosphate + H2O = beta-D-fructose 6-phosphate + NH4(+) [RHEA:12172]
